One subsystem of EMBL GEMs Cyanobacterium aponinum PCC 10605, a genome-scale metabolic model of Cyanobacterium aponinum PCC 10605: 12 reactions and 7 genes.
The model file names no subsystems; reactions are grouped by the subsystem or pathway that their identifiers have in BiGG, VMH, KEGG or MetaCyc, so a group may be only a fragment of its pathway.

1. Cystathionine g lyase, EC 4.4.1.1
   L-Cystathionine + H2O -> 2-Oxobutanoate + L-Cysteine + Ammonium  (cytosol)

2. Homoserine O-succinyltransferase, EC 2.3.1.46
   L-Homoserine + Succinyl-CoA -> CoA + O-Succinyl-L-homoserine  (cytosol)

3. O succinylhomoserine lyase  H2S, EC 2.5.1.-, 2.5.1.48
   Hydrogen sulfide + O-Succinyl-L-homoserine -> L-Homocysteine + Succinate  (cytosol)

4. Adenosylhomocysteinase, EC 3.3.1.1
   S-Adenosyl-L-homocysteine + H2O <-> Adenosine + L-Homocysteine  (cytosol)
   Genes: WP_015220132.1

5. Homocysteine S-methyltransferase, EC 2.1.1.10
   S-Adenosyl-L-methionine + L-Homocysteine -> S-Adenosyl-L-homocysteine + H+ + L-Methionine  (cytosol)

6. Cytosine 5 methyltransferase, EC 2.1.1.37
   S-Adenosyl-L-methionine + Cytosine <-> S-Adenosyl-L-homocysteine + H+ + 5-Methylcytosine  (cytosol)

7. Methionine adenosyltransferase, EC 2.5.1.6
   ATP + H2O + L-Methionine -> S-Adenosyl-L-methionine + Phosphate + Diphosphate  (cytosol)
   Genes: WP_015221154.1

8. Methionine oxidation (spontaneous)
   Hydrogen peroxide + L-Methionine -> H2O + L-Methionine Sulfoxide  (cytosol)
   Genes: none (spontaneous)

9. L-methionine-S-oxide reductase, EC 1.8.4.14
   L-Methionine Sulfoxide + Reduced thioredoxin -> H2O + L-Methionine + Oxidized thioredoxin  (cytosol)
   Genes: (WP_015217931.1 and WP_015218279.1) or (WP_015217931.1 and WP_015220356.1)

10. Methionine oxidation 2 (spontaneous)
   Hydrogen peroxide + L-Methionine -> H2O + L-methionine-R-sulfoxide  (cytosol)
   Genes: none (spontaneous)

11. L-methionine-R-sulfoxide reductase, EC 1.8.4.14
   L-methionine-R-sulfoxide + Reduced thioredoxin -> H2O + L-Methionine + Oxidized thioredoxin  (cytosol)
   Genes: WP_015218866.1 or (WP_015218279.1 and WP_015218866.1) or (WP_015218866.1 and WP_015220356.1)

12. Methionine synthase, EC 2.1.1.13
   5-Methyltetrahydrofolate + L-Homocysteine -> H+ + L-Methionine + 5,6,7,8-Tetrahydrofolate  (cytosol)
   Genes: WP_015220170.1

Subsystem: Methionine Metabolism